Organism: Paraphotobacterium marinum NSCS20N07D, genome GCF_002216855.1 (Gammaproteobacteria); 10 of 11 orthologous groups of one pathway present.

- MurA, UDP-N-acetylglucosamine enolpyruvyl transferase (COG0766; EC 2.5.1.7): CF386_RS02230 (WP_089073746.1, 418 aa)
  phosphoenolpyruvate + UDP-N-acetyl-alpha-D-glucosamine = UDP-N-acetyl-3-O-(1-carboxyvinyl)-alpha-D-glucosamine + phosphate
- MurB, UDP-N-acetylmuramate dehydrogenase (COG0812; 1.3.1.98): CF386_RS03860 (WP_089073132.1, 267 aa)
  UDP-N-acetyl-alpha-D-muramate + NADP(+) = UDP-N-acetyl-3-O-(1-carboxyvinyl)-alpha-D-glucosamine + NADPH + H(+)
- MurC, UDP-N-acetylmuramate-alanine ligase (COG0773; EC 6.3.2.8): CF386_RS02095 (WP_089072833.1, 476 aa), CF386_RS04230 (WP_089073185.1, 460 aa)
  UDP-N-acetyl-alpha-D-muramate + L-alanine + ATP = UDP-N-acetyl-alpha-D-muramoyl-L-alanine + ADP + phosphate + H(+)
- MurD, UDP-N-acetylmuramoylalanine-D-glutamate ligase (COG0771; EC 6.3.2.9): CF386_RS02115 (WP_089072836.1, 219 aa)
  UDP-N-acetyl-alpha-D-muramoyl-L-alanine + D-glutamate + ATP = UDP-N-acetyl-alpha-D-muramoyl-L-alanyl-D-glutamate + ADP + phosphate + H(+)
- MurE, UDP-N-acetylmuramyl tripeptide synthase (COG0769; EC 6.3.2.13): CF386_RS02130 (WP_158522272.1, 502 aa)
  UDP-N-acetyl-alpha-D-muramoyl-L-alanyl-D-glutamate + meso-2,6-diaminopimelate + ATP = UDP-N-acetyl-alpha-D-muramoyl-L-alanyl-gamma-D-glutamyl-meso-2,6-diaminopimelate + ADP + phosphate + H(+)
- Rfe, UDP-N-acetylmuramyl pentapeptide phosphotransferase/UDP-N-acetylglucosamine-1-phosphate transferase (COG0472; EC 2.7.8.13): CF386_RS02120 (WP_089072837.1, 360 aa)
  UDP-N-acetyl-alpha-D-muramoyl-L-alanyl-gamma-D-glutamyl-L-lysyl-D-alanyl-D-alanine + di-trans,octa-cis-undecaprenyl phosphate = Mur2Ac(oyl-L-Ala-gamma-D-Glu-L-Lys-D-Ala-D-Ala)-di-trans,octa-cis-undecaprenyl diphosphate + UMP
- MurG, UDP-N-acetylglucosamine:LPS N-acetylglucosamine transferase (COG0707; EC 2.4.1.227): CF386_RS02100 (WP_264080469.1, 234 aa), CF386_RS13280 (WP_264080468.1, 107 aa)
  Mur2Ac(oyl-L-Ala-gamma-D-Glu-L-Lys-D-Ala-D-Ala)-di-trans,octa-cis-undecaprenyl diphosphate + UDP-N-acetyl-alpha-D-glucosamine = beta-D-GlcNAc-(1->4)-Mur2Ac(oyl-L-Ala-gamma-D-Glu-L-Lys-D-Ala-D-Ala)-di-trans,octa-cis-undecaprenyl diphosphate + UDP + H(+)
- MurI, Glutamate racemase (COG0796; EC 5.1.1.3): CF386_RS03830 (WP_089073130.1, 269 aa)
  L-glutamate = D-glutamate
- DdlA, D-alanine-D-alanine ligase (COG1181; EC 6.3.2.4): CF386_RS10330 (WP_089074355.1, 328 aa)
  2 D-alanine + ATP = D-alanyl-D-alanine + ADP + phosphate + H(+)
- Alr, Alanine racemase (COG0787; EC 5.1.1.1): CF386_RS04165 (WP_089073756.1, 361 aa)
  L-alanine = D-alanine
Not found in this genome: MurF (COG0770)

Pathway or system: Mureine biosynthesis.
